# Glycerolipid metabolism - Herbiconiux salviae
KEGG pathway hea00561
Organism: Herbiconiux salviae (Prokaryotes > Bacteria > Actinomycetota > Herbiconiux)
Derived from the reference map by orthology, which does not show that the pathway is active here.
Class: Metabolism > Lipid metabolism

Acylglycerol degradation (module M00098, partly present):
(1) Triacylglycerol => 1,2-Diacyl-sn-glycerol. Triacylglycerol + H2O <=> 1,2-Diacyl-sn-glycerol + Fatty acid (R02250, EC 3.1.1.3). Catalysed by triacylglycerol lipase: HL652_14105.
(2) 1,2-Diacyl-sn-glycerol => 1-Acylglycerol. 1,2-Diacyl-sn-glycerol + H2O <=> 1-Acylglycerol + Fatty acid (R02687, EC 3.1.1.3). Catalysed by triacylglycerol lipase: HL652_14105.
(3) 1-Acylglycerol => Glycerol. Reaction R01351. No gene is listed for this step.

Further reactions:
1-Acyl-sn-glycerol 3-phosphate => Phosphatidate. Phosphatidate + CoA <=> 1-Acyl-sn-glycerol 3-phosphate + Acyl-CoA (R02241, EC 2.3.1.51). Catalysed by 1-acyl-sn-glycerol-3-phosphate acyltransferase: HL652_00340, HL652_06045, HL652_06535.
sn-Glycerol 3-phosphate => Glycerol. sn-Glycerol 3-phosphate + H2O <=> Glycerol + Orthophosphate (R00841, EC 3.1.3.21). Catalysed by glycerol-1-phosphatase: HL652_05100.
Glycerol => sn-Glycerol 3-phosphate. ATP + Glycerol <=> ADP + sn-Glycerol 3-phosphate (R00847, EC 2.7.1.30). Catalysed by glycerol kinase: glpK (HL652_07085), glpK (HL652_10825).
1,2-Diacyl-sn-glycerol => Phosphatidate. ATP + 1,2-Diacyl-sn-glycerol <=> ADP + Phosphatidate (R02240, EC 2.7.1.107). Catalysed by diacylglycerol kinase (ATP): HL652_05785, HL652_11000, HL652_20525.
Digalactosyl-diacylglycerol => 1,2-Diacyl-3-beta-D-galactosyl-sn-glycerol. Digalactosyl-diacylglycerol + H2O <=> 1,2-Diacyl-3-beta-D-galactosyl-sn-glycerol + D-Galactose (R04470, EC 3.2.1.22). Catalysed by alpha-galactosidase: melA (HL652_14775), melA (HL652_14805).
Glycerone => Glycerone phosphate. Phosphoenolpyruvate + Glycerone <=> Pyruvate + Glycerone phosphate (R01012, EC 2.7.1.121). Catalysed by phosphoenolpyruvate---glycerone phosphotransferase subunit DhaK: dhaK (HL652_02810), dhaK (HL652_07095); phosphoenolpyruvate---glycerone phosphotransferase subunit DhaL: dhaL (HL652_02805), dhaL (HL652_07100); phosphoenolpyruvate---glycerone phosphotransferase subunit DhaM: dhaM (HL652_07105).
D-Glyceraldehyde <=> D-Glycerate. D-Glyceraldehyde + NAD+ + H2O <=> D-Glycerate + NADH + H+ (R01752, EC 1.2.1.3). Catalysed by aldehyde dehydrogenase (NAD+): HL652_08895, HL652_08970, HL652_16025.
D-Glycerate => 2-Phospho-D-glycerate. D-Glycerate + ATP <=> 2-Phospho-D-glycerate + ADP (R08572, EC 2.7.1.165). Catalysed by glycerate 2-kinase: HL652_14240.
Glycerol <=> D-Glyceraldehyde. Glycerol + NADP+ <=> D-Glyceraldehyde + NADPH + H+ (R01041, EC 1.1.1.2). Catalysed by alcohol dehydrogenase (NADP+): HL652_12050.
